Cellular respiration > oxidative phosphorylation > cytochrome c oxidase complex > core components > component COX3
Durio zibethinus, MapMan bin assignment (PLAZA 5.0)

Identifier: 2.4.5.1.3
Parent bin: Cellular respiration > oxidative phosphorylation > cytochrome c oxidase complex > core components

Genes assigned to this bin (1):
- Duzib116G0905
